L-arginine biosynthesis in Mycobacteroides franklinii

Class: Amino-acid biosynthesis. Proteins placed by automatic annotation (unreviewed entries).

Sub-pathway: N(2)-acetyl-L-ornithine from L-glutamate
Step 1 of 4: amino-acid N-acetyltransferase (EC 2.3.1.1); glutamate N-acetyltransferase (EC 2.3.1.35). Genes: argJ (CCUG63697_03279, A0A4R5P8Q6)
  L-glutamate + acetyl-CoA = N-acetyl-L-glutamate + CoA + H(+) [RHEA:24292]
  N(2)-acetyl-L-ornithine + L-glutamate = N-acetyl-L-glutamate + L-ornithine [RHEA:15349]
Step 2 of 4: acetylglutamate kinase (EC 2.7.2.8). Genes: argB (CCUG63697_03278, A0A4R8R2K2)
  N-acetyl-L-glutamate + ATP = N-acetyl-L-glutamyl 5-phosphate + ADP [RHEA:14629]
Step 3 of 4: N-acetyl-gamma-glutamyl-phosphate reductase (EC 1.2.1.38). Genes: argC (CCUG63697_03280, A0A4R8R1C6)
  N-acetyl-L-glutamate 5-semialdehyde + phosphate + NADP(+) = N-acetyl-L-glutamyl 5-phosphate + NADPH + H(+) [RHEA:21588]
Step 4 of 4: acetylornithine transaminase (EC 2.6.1.11). Genes: argD_1 (CCUG63697_03277, A0A4R8R6C8)
  N(2)-acetyl-L-ornithine + 2-oxoglutarate = N-acetyl-L-glutamate 5-semialdehyde + L-glutamate [RHEA:18049]

Sub-pathway: carbamoyl phosphate from bicarbonate
Step 1 of 1: carbamoyl-phosphate synthase (glutamine-hydrolyzing) (EC 6.3.5.5). Genes: carA (CCUG63697_03545, A0A4V3HUN3)
  hydrogencarbonate + L-glutamine + 2 ATP + H2O = carbamoyl phosphate + L-glutamate + 2 ADP + phosphate + 2 H(+) [RHEA:18633]
  L-glutamine + H2O = L-glutamate + NH4(+) [RHEA:15889]
Step 1 of 1: carbamoyl-phosphate synthase (glutamine-hydrolyzing) (EC 6.3.5.5); carbamoyl-phosphate synthase (ammonia) (EC 6.3.4.16). Genes: carB (CCUG63697_03544, A0A4R8QYV3)
  hydrogencarbonate + L-glutamine + 2 ATP + H2O = carbamoyl phosphate + L-glutamate + 2 ADP + phosphate + 2 H(+) [RHEA:18633]
  hydrogencarbonate + NH4(+) + 2 ATP = carbamoyl phosphate + 2 ADP + phosphate + 2 H(+) [RHEA:18029]

Sub-pathway: L-arginine from L-ornithine and carbamoyl phosphate
Step 2 of 3: argininosuccinate synthase (EC 6.3.4.5). Genes: argG (CCUG63697_03274, A0A4R5P8W8)
  L-citrulline + L-aspartate + ATP = 2-(N(omega)-L-arginino)succinate + AMP + diphosphate + H(+) [RHEA:10932]
Step 3 of 3: argininosuccinate lyase (EC 4.3.2.1). Genes: argH (CCUG63697_03273, A0A4V3HUK4)
  2-(N(omega)-L-arginino)succinate = fumarate + L-arginine [RHEA:24020]

Not placed at a step:
Other members. Genes: argR (CCUG63697_03275, A0A1S1L5T0)
